Organism: Prasinoderma coloniale
Source: MapMan bin assignment (PLAZA 5.0)

Genes assigned to this bin (1):
- PRCOL_00001676

MapMan bin: Protein translocation > peroxisome > importomer translocation system > receptor polyubiquitination system > component Pex10
Identifier: 23.4.1.4.2
Parent bin: Protein translocation > peroxisome > importomer translocation system > receptor polyubiquitination system
